Pathway: Two-component system - Streptococcus pasteurianus
KEGG pathway stb02020
Organism: Streptococcus pasteurianus (Prokaryotes > Bacteria > Bacilli > Streptococcus)
Genes are placed on KEGG's reference pathway by orthology. The organism may not use every step.
Class: Environmental Information Processing > Signal transduction

[Interactions and regulation (reference wiring, genes placed by orthology)]
* Orthophosphate is linked to phoR (relation type not given).
* phoR activates phoB by phosphorylation.
* Potassium cation activates kdpD.
* kdpD activates kdpE by phosphorylation.
* kdpE induces expression of kdpA, kdpB and kdpC.
* Bacitracin/Ramoplanin A2/Vancomycin is linked to hk11 (relation type not given).
* hk11 activates rr11 by phosphorylation.
* rr11 induces expression of hk11 and rr11.
* desK activates desR by phosphorylation.
* vicK activates vicR by phosphorylation.
* Bacitracin is linked to the complex of bceB + bceA (relation type not given).
* ciaH/sptS inhibits ciaR.
* ciaR induces expression of ciaR and ciaH/sptS.
* nsuK activates nsuR by phosphorylation.
* nsuR induces expression of nsuA, nsuB, nsuC, nsuP, nsuK, nsuR, nsuI, nsuF, nsuE and nsuG.
* bceB activates bceS.
* bceS activates bceR by phosphorylation.
* bceR induces expression of bceA and bceB.

[Genes]
* phoR (SGPB_1792): two-component system, OmpR family, phosphate regulon sensor histidine kinase [K07636; EC 2.7.13.3]
* phoB (SGPB_1793): two-component system, OmpR family, phosphate regulon response regulator [K07658]
* pstS.1 (SGPB_1008): phosphate transport system substrate-binding protein [K02040]
* pstS.2 (SGPB_1798): phosphate transport system substrate-binding protein [K02040]
* SGPB_2025: endopeptidase [K04771; EC 3.4.21.107]
* kdpD (SGPB_0703): two-component system, OmpR family, sensor histidine kinase [K07646; EC 2.7.13.3]
* kdpE (SGPB_0704): two-component system, OmpR family, KDP operon response regulator [K07667]
* kdpA (SGPB_0700): high affinity K+-transporting ATPase ATPase A chain [K01546]
* kdpB (SGPB_0701): high affinity K+-transporting ATPase ATPase B chain [K01547; EC 7.2.2.6]
* kdpC (SGPB_0702): high affinity K+-transporting ATPase ATPase C chain [K01548]
* vicK (SGPB_1448): two-component system, OmpR family, sensor histidine kinase VicK/WalK [K07652; EC 2.7.13.3]
* vicR (SGPB_1449): two-component system, OmpR family, response regulator VicR/WalR [K07668]
* dnaA (SGPB_0001): chromosomal replication initiator protein [K02313]
* sptR (SGPB_1185): two-component system, response regulator [K11521]
* bceB (SGPB_0935): bacitracin transport system permease protein [K19084]
* bceA (SGPB_0936): bacitracin transport system ATP-binding protein [K19083]
* bceS (SGPB_0933): two-component system, OmpR family, bacitracin resistance sensor histidine kinase [K19081; EC 2.7.13.3]
* bceR (SGPB_0934): two-component system, OmpR family, bacitracin resistance response regulator [K19082]
* dltA (SGPB_1862): D-alanine-poly(phosphoribitol) ligase [K03367; EC 6.1.1.13]
* dltB (SGPB_1861): membrane protein involved in D-alanine export [K03739]
* dltC (SGPB_1860): D-alanine-poly(phosphoribitol) ligase [K14188; EC 6.1.1.13]
* dltD (SGPB_1859): D-alanine transfer protein [K03740]
* ciaH (SGPB_1000): putative histidine kinase sensor [K14982; EC 2.7.13.3]
* sptS (SGPB_1184): two-component system, sensor histidine kinase [K14982; EC 2.7.13.3]
* ciaR (SGPB_1001): two-component system, response regulator [K14983]
* vanY (SGPB_0233): D-alanyl-D-alanine carboxypeptidase [K07260; EC 3.4.17.14]
* nsuK (SGPB_1109): two-component system, sensor histidine kinase, lantibiotic associated [K20487; EC 2.7.13.3]
* nsuR (SGPB_1110): two-component system, response regulator, lantibiotic associated [K20488]
* nsuA (SGPB_1105): nisin U lantibiotic [K20482]
* nsuB (SGPB_1104): lantibiotic dehydratase [K20483; EC 3.13.2.4]
* nsuC (SGPB_1101): lanthionine synthetase C-like protein [K20484; EC 3.13.2.4]
* nsuP (SGPB_1111): lantibiotic leader peptide processing serine protease [K20486; EC 3.4.21.-]
* nsuI (SGPB_1100): nisin immunity protein [K20489]
* nsuF (SGPB_1108): lantibiotic protection ABC transporter ATP-binding protein [K20490]
* nsuE (SGPB_1107): lantibiotic protection ABC transporter permease protein [K20491]
* nsuG (SGPB_1106): immunity membrane protein [K20492]
* malP (SGPB_1855): malate-sodium symport [K11616]
* comX.1 (SGPB_0228): competence-specific sigma factor [K12296]
* comX.2 (SGPB_0281): competence-specific sigma factor [K12296]
* SGPB_1752: major facilitator superfamily protein [K08177]
* SGPB_0014: beta-lactamase [K01467; EC 3.5.2.6]
* desK (SGPB_0449): two-component system, NarL family, sensor histidine kinase [K07778; EC 2.7.13.3]
* desR (SGPB_0450): two-component system, response regulator [K07693]
* hk11 (SGPB_0397): putative histidine kinase HKll [K11617; EC 2.7.13.3]
* rr11 (SGPB_0398): two-component system, response regulator RRII [K11618]
* SGPB_0396: predicted membrane protein [K11622]
* nrgB (SGPB_1558): nitrogen regulatory protein P-II 1 [K04751]
* glnA (SGPB_1818): glutamine synthetase [K01915; EC 6.3.1.2]
* SGPB_0040: protein-tyrosine phosphatase [K25307; EC 3.1.3.48]
